A KEGG organism pathway
Organism: Mycobacterium florentinum (Prokaryotes > Bacteria > Actinomycetota > Mycobacterium)
Genes are placed on KEGG's reference pathway by orthology. The organism may not use every step.

Interactions and regulation (reference wiring, genes placed by orthology):
* Key: -> activation, -| inhibition, => induced expression, =| repressed expression, --- binding, -+- dissociation, ..> indirect effect, -/- lost interaction, ... state change.
* iscS -> sseA/cysA3/sseB
* moaD2/cysO --- moeZ
* moaD2/cysO -> moaE2
* iscS -> moeZ

Genes:
* mnmA (MFLOJ_17520): tRNA-specific 2-thiouridylase MnmA [K00566; EC 2.8.1.13]
* sseA (MFLOJ_22340): putative thiosulfate sulfurtransferase SseA [K01011; EC 2.8.1.1, 2.8.1.2]
* cysA3 (MFLOJ_42530): thiosulfate sulfurtransferase [K01011; EC 2.8.1.1, 2.8.1.2]
* sseB (MFLOJ_58600): putative thiosulfate sulfurtransferase SseB [K01011; EC 2.8.1.1, 2.8.1.2]
* thiS (MFLOJ_28730): sulfur carrier protein [K03154]
* moaE2 (MFLOJ_44380): molybdopterin synthase catalytic subunit 2 [K03635; EC 2.8.1.12]
* moaD2 (MFLOJ_44400): sulfur-carrier protein [K03636]
* cysO (MFLOJ_50320): sulfur-carrier protein [K03636]
* moaC2 (MFLOJ_44360): cyclic pyranopterin monophosphate synthase accessory protein 2 [K03637; EC 4.6.1.17]
* moaA2 (MFLOJ_44410): GTP 3',8-cyclase 2 [K03639; EC 4.1.99.22]
* iscS (MFLOJ_17530): cysteine desulfurase [K04487; EC 2.8.1.7]
* mec (MFLOJ_50310): CysO-cysteine peptidase [K21140; EC 3.13.1.6]
* moeZ (MFLOJ_21140): putative adenylyltransferase/sulfurtransferase MoeZ [K21147; EC 2.7.7.80, 2.7.7.-, 2.8.1.11, 2.8.1.-]
* cysM (MFLOJ_50330): cysteine synthase B [K21148; EC 2.5.1.113]

Name of this pathway: Sulfur relay system - Mycobacterium florentinum
KEGG pathway mfj04122
Class: Genetic Information Processing > Folding, sorting and degradation

Ubiquitin and ubiquitin-like proteins (Ubls) are signalling messengers that control many cellular functions, such as cell proliferation, apoptosis, and DNA repair. It is suggested that Ub-protein modification evolved from prokaryotic sulfurtransfer systems. Molybdenum cofactor (Moco) and thiamin are sulfur-containing cofactors whose biosynthesis includes a key sulfur transfer step that uses unique sulfur carrier proteins, MoaD and ThiS. Ubiquitin, MoaD, and ThiS are all structurally related proteins whose C-termini are activated through adenylation by homologous E1-like enzymes. s2T biosynthesis may share similar chemistry with Moco and thiamin synthesis. In Saccharomyces cerevisiae, Urm1 and Uba4 function as part of a ubl protein conjugation system, though they have sequence homology to bacterial sulfur-transfer enzymes and the ability to function in sulfur transfer.
